Organism: Glycine max
Source: MapMan bin assignment (PLAZA 5.0)

Genes assigned to this bin (14):
LOC100786681, LOC100783901, LOC100816413, CASP2, LOC100500661, LOC100777381, LOC100775221, LOC100527420, LOC100500346, LOC100500387, LOC100527457, LOC100775765, LOC100816461, LOC100306245

MapMan bin: Cell wall organisation > Casparian strip formation > lignin polymerization scaffold protein (CASP)
Identifier: 21.10.3
Parent bin: Cell wall organisation > Casparian strip formation
